One subsystem of EMBL GEMs Nitratireductor indicus C115, a genome-scale metabolic model of Nitratireductor indicus C115: 102 reactions and 98 genes.
The model file names no subsystems; reactions are grouped by the subsystem or pathway that their identifiers have in BiGG, VMH, KEGG or MetaCyc, so a group may be only a fragment of its pathway.

1. 2-dehydro-D-gluconate reductase (NADH)
   H+ + Nicotinamide adenine dinucleotide - reduced + 2-Dehydro-D-gluconate → D-Gluconate + Nicotinamide adenine dinucleotide  (cytosol)
   Genes: WP_009452691.1

2. 5-dehydro-D-gluconate reductase, EC 1.1.1.69
   5-Dehydro-D-gluconate + H+ + Nicotinamide adenine dinucleotide phosphate - reduced ⇌ D-Gluconate + Nicotinamide adenine dinucleotide phosphate  (cytosol)
   Genes: WP_009451251.1 or WP_009755762.1

3. 2-dehydro-D-gluconate reductase (NADPH), EC 1.1.1.215
   H+ + Nicotinamide adenine dinucleotide phosphate - reduced + 2-Dehydro-D-gluconate → D-Gluconate + Nicotinamide adenine dinucleotide phosphate  (cytosol)
   Genes: WP_009452691.1

4. 2hh24dd hydratase
   H2O + 2-Hydroxyhepta-2-4-dienedioate → 2,4-Dihydroxyhept-2-enedioate  (cytosol)
   Genes: WP_009452822.1

5. 2,4-dihydroxyhept-2-ene-1,7-dioic acid aldolase, EC 4.1.2.52
   2,4-Dihydroxyhept-2-enedioate → Pyruvate + Succinic semialdehyde  (cytosol)
   Genes: WP_009452807.1

6. 2-dehydro-3-deoxy-6-phosphogalactonate aldolase, EC 4.1.2.55
   2-Dehydro-3-deoxy-D-galactonate 6-phosphate ⇌ Glyceraldehyde 3-phosphate + Pyruvate  (cytosol)
   Genes: WP_009756271.1

7. Tagatose-bisphosphate aldolase, EC 4.1.2.40
   D-Tagatose 1,6-biphosphate ⇌ Dihydroxyacetone phosphate + Glyceraldehyde 3-phosphate  (cytosol)
   Genes: WP_009451161.1

8. Glycerol-3-phosphate dehydrogenase (NADP), EC 1.1.1.94
   Glycerol 3-phosphate + Nicotinamide adenine dinucleotide phosphate ⇌ Dihydroxyacetone phosphate + H+ + Nicotinamide adenine dinucleotide phosphate - reduced  (cytosol)
   Genes: WP_009450870.1

9. Methylisocitrate lyase, EC 4.1.3.30
   Methylisocitrate ⇌ Pyruvate + Succinate  (cytosol)
   Genes: WP_009451474.1 or WP_009452814.1

10. 3-oxoacid CoA-transferase (Succinyl-CoA: 3-methylbutanoate)
   Succinyl-CoA + 3-Methylbutanoic acid ⇌ Succinate + Isovaleryl-CoA  (cytosol)
   Genes: WP_009756335.1

11. 4-methyl-2-oxopentaoate dehydrogenase (ferredoxin)
   4-Methyl-2-oxopentanoate + Coenzyme A + Ferredoxin (oxidized form 4:2) ⇌ CO2 + H+ + Isovaleryl-CoA + Ferredoxin (reduced form 4:2)  (cytosol)

12. Pyruvate synthase
   2-Oxobutanoate + Coenzyme A + Ferredoxin (oxidized form 4:2) ⇌ CO2 + H+ + Propanoyl-CoA + Ferredoxin (reduced form 4:2)  (cytosol)

13. 3-methyl-2-oxopentanoate dehydrogenase (ferredoxin)
   (S)-3-Methyl-2-oxopentanoate + Coenzyme A + Ferredoxin (oxidized form 4:2) ⇌ CO2 + H+ + 2-Methylbutanoyl-CoA + Ferredoxin (reduced form 4:2)  (cytosol)

14. 2-methylcitrate synthase, EC 2.3.3.5
   H2O + Oxaloacetate + Propanoyl-CoA → 2-Methylcitrate + Coenzyme A + H+  (cytosol)
   Genes: WP_009451475.1

15. 2-methylcitrate dehydratase, EC 4.2.1.79
   2-Methylcitrate → Cis-2-Methylaconitate + H2O  (cytosol)
   Genes: WP_009451476.1

16. 2-methylisocitrate dehydratase, EC 4.2.1.99
   Cis-2-Methylaconitate + H2O ⇌ Methylisocitrate  (cytosol)
   Genes: WP_009451055.1

17. Propanoyl-CoA: succinate CoA-transferase, EC 2.8.3.1
   Propanoyl-CoA + Succinate → Propionate (n-C3:0) + Succinyl-CoA  (cytosol)
   Genes: WP_009755641.1 or WP_009756335.1

18. Acetate-CoA ligase (ADP-forming), EC 6.2.1.13
   ATP + Coenzyme A + Propionate (n-C3:0) → ADP + Phosphate + Propanoyl-CoA  (cytosol)
   Genes: WP_009450675.1

19. Phosphate acetyltransferase, EC 2.3.1.8
   Phosphate + Propanoyl-CoA → Coenzyme A + Propanoyl phosphate  (cytosol)
   Genes: WP_009755770.1

20. Propionate kinase, EC 2.7.2.15
   ADP + Propanoyl phosphate ⇌ ATP + Propionate (n-C3:0)  (cytosol)
   Genes: WP_009450493.1

21. Methylmalonyl-CoA mutase, EC 5.4.99.2
   Succinyl-CoA → (R)-Methylmalonyl-CoA  (cytosol)
   Genes: WP_009452140.1 and WP_009452141.1

22. Methylmalonyl-CoA epimerase, EC 5.1.99.1
   (R)-Methylmalonyl-CoA ⇌ (S)-Methylmalonyl-CoA  (cytosol)
   Genes: WP_009450009.1

23. Methylmalonyl-CoA decarboxylase, EC 4.1.1.9
   H+ + (S)-Methylmalonyl-CoA → CO2 + Propanoyl-CoA  (cytosol)

24. 3-hydroxycinnamate hydroxylase, EC 1.14.13.127
   3-hydroxycinnamic acid + H+ + Nicotinamide adenine dinucleotide - reduced + O2 → 2,3-dihydroxicinnamic acid + H2O + Nicotinamide adenine dinucleotide  (cytosol)
   Genes: WP_009451627.1

25. 2,3-dihydroxycinnamate 1,2-dioxygenase, EC 1.13.11.16
   2,3-dihydroxicinnamic acid + O2 → H+ + 2-hydroxy-6-ketononatrienedioate  (cytosol)

26. 2-hydroxy-6-ketononotrienedioate hydrolase, EC 3.7.1.14
   H2O + 2-hydroxy-6-ketononatrienedioate → Fumarate + H+ + 2-Oxopent-4-enoate  (cytosol)
   Genes: WP_009452886.1

27. 2-oxopent-4-enoate hydratase, EC 4.2.1.80
   H2O + 2-Oxopent-4-enoate → 4-Hydroxy-2-oxopentanoate  (cytosol)
   Genes: WP_009452822.1

28. 3-(3-hydroxy-phenyl)propionate hydroxylase, EC 1.14.13.127
   3-(3-hydroxy-phenyl)propionate + H+ + Nicotinamide adenine dinucleotide - reduced + O2 → 3-(2,3-Dihydroxyphenyl)propanoate + H2O + Nicotinamide adenine dinucleotide  (cytosol)
   Genes: WP_009451627.1

29. 2,3-dihydroxypheylpropionate 1,2-dioxygenase, EC 1.13.11.16
   3-(2,3-Dihydroxyphenyl)propanoate + O2 → H+ + 2-Hydroxy-6-oxonona-2,4-diene-1,9-dioate  (cytosol)

30. 2-hydroxy-6-ketonona-2,4-dienedioic acid hydrolase, EC 3.7.1.14
   H2O + 2-Hydroxy-6-oxonona-2,4-diene-1,9-dioate → H+ + 2-Oxopent-4-enoate + Succinate  (cytosol)
   Genes: WP_009452886.1

31. Arabinose-5-phosphate isomerase, EC 5.3.1.13
   D-Ribulose 5-phosphate ⇌ D-Arabinose 5-phosphate  (cytosol)
   Genes: WP_009450343.1

32. N-acetylmuramate 6-phosphate hydrolase, EC 4.2.1.126
   N-acetylmuramate 6-phosphate + H2O → N-Acetyl-D-glucosamine 6-phosphate + D-Lactate  (cytosol)
   Genes: WP_040673051.1

33. N-acetylglucosamine-6-phosphate deacetylase, EC 3.5.1.25
   N-Acetyl-D-glucosamine 6-phosphate + H2O → Acetate + D-Glucosamine 6-phosphate  (cytosol)
   Genes: WP_009756506.1

34. N-Acetylneuraminate lyase, EC 4.1.3.3
   N-Acetylneuraminate → N-Acetyl-D-mannosamine + Pyruvate  (cytosol)
   Genes: WP_009756252.1

35. Alcohol dehydrogenase (methanol), EC 1.1.1.244
   Methanol + Nicotinamide adenine dinucleotide ⇌ Formaldehyde + H+ + Nicotinamide adenine dinucleotide - reduced  (cytosol)
   Genes: WP_009756282.1

36. Alcohol dehydrogenase (glycerol), EC 1.1.1.72
   D-Glyceraldehyde + H+ + Nicotinamide adenine dinucleotide - reduced ⇌ Glycerol + Nicotinamide adenine dinucleotide  (cytosol)
   Genes: WP_009451766.1 or WP_009756282.1

37. Glycerol kinase, EC 2.7.1.30
   ATP + Glycerol → ADP + Glycerol 3-phosphate + H+  (cytosol)
   Genes: WP_009755866.1

38. Alcohol dehydrogenase (butanol), EC 1.1.1, 1.1.1.-
   Nicotinamide adenine dinucleotide + Butanol ⇌ Butanal + H+ + Nicotinamide adenine dinucleotide - reduced  (cytosol)
   Genes: WP_009756282.1

39. Aldehyde dehydrogenase (butanal, NAD)
   Butanal + H2O + Nicotinamide adenine dinucleotide → Butyrate (n-C4:0) + 2 H+ + Nicotinamide adenine dinucleotide - reduced  (cytosol)
   Genes: WP_040672022.1

40. Aldehyde dehydrogenase (phenylacetaldehyde, NAD), EC 1.2.1.5
   H2O + Nicotinamide adenine dinucleotide + Phenylacetaldehyde ⇌ 2 H+ + Nicotinamide adenine dinucleotide - reduced + Phenylacetic acid  (cytosol)
   Genes: WP_009449252.1 or WP_009451910.1

41. Phenylacetate-CoA ligase, EC 6.2.1.30
   ATP + Coenzyme A + Phenylacetic acid → AMP + Phenylacetyl-CoA + Diphosphate  (cytosol)
   Genes: WP_009449648.1 or WP_009450325.1

42. Ring 1,2-phenylacetyl-CoA epoxidase (NADPH)
   H+ + Nicotinamide adenine dinucleotide phosphate - reduced + O2 + Phenylacetyl-CoA → H2O + Nicotinamide adenine dinucleotide phosphate + Ring 1,2-epoxyphenylacetyl-CoA  (cytosol)

43. Ring 1,2-epoxyphenylacetyl-CoA isomerase (oxepin-CoA forming)
   Ring 1,2-epoxyphenylacetyl-CoA ⇌ 2-oxepin-2(3H)-ylideneacetyl-CoA  (cytosol)
   Genes: WP_009449292.1

44. Oxepin-CoA hydrolase/ 3-oxo-5,6-dehydrosuberyl-CoA semialdehyde dehydrogenase (NADP+)
   2-oxepin-2(3H)-ylideneacetyl-CoA + 2 H2O + Nicotinamide adenine dinucleotide phosphate → 3-oxo-5,6-dehydrosuberyl-CoA + 2 H+ + Nicotinamide adenine dinucleotide phosphate - reduced  (cytosol)
   Genes: WP_009449645.1

45. 3-oxo-5,6-dehydrosuberyl-CoA thiolase, EC 2.3.1.223
   3-oxo-5,6-dehydrosuberyl-CoA + Coenzyme A → 2,3-dehydroadipyl-CoA + Acetyl-CoA  (cytosol)
   Genes: WP_009449292.1 and WP_009755954.1

46. 2,3-dehydroadipyl-CoA hydratase, EC 4.2.1.17
   2,3-dehydroadipyl-CoA + H2O ⇌ (3S)-3-Hydroxyadipyl-CoA  (cytosol)
   Genes: WP_009755955.1 or WP_009756199.1

47. 3-hydroxyadipyl-CoA dehydrogenase (NAD+), EC 1.1.1.35
   (3S)-3-Hydroxyadipyl-CoA + Nicotinamide adenine dinucleotide ⇌ H+ + Nicotinamide adenine dinucleotide - reduced + 3-Oxoadipyl-CoA  (cytosol)
   Genes: WP_009449979.1

48. Aldehyde dehydrogenase (propanal, NADP)
   H2O + Nicotinamide adenine dinucleotide phosphate + Propanal → 2 H+ + Nicotinamide adenine dinucleotide phosphate - reduced + Propionate (n-C3:0)  (cytosol)
   Genes: WP_009756515.1

49. Allantoate amidohydrolase, EC 3.5.3.9
   Allantoate + 2 H+ + 2 H2O → CO2 + 2 Ammonium + (-)-Ureidoglycolate  (cytosol)
   Genes: WP_009449957.1 or WP_009452028.1

50. L-fucose isomerase, EC 5.3.1.3
   D Arabinose ⇌ D-Ribulose  (cytosol)
   Genes: WP_009755667.1

51. L-arabinose isomerase, EC 5.3.1.4
   L-Arabinose ⇌ L-Ribulose  (cytosol)

52. L-ribulokinase (L-ribulose), EC 2.7.1.16
   ATP + L-Ribulose → ADP + H+ + L-Ribulose 5-phosphate  (cytosol)

53. L-ribulose-phosphate 4-epimerase, EC 5.1.3.4
   L-Ribulose 5-phosphate ⇌ D-Xylulose 5-phosphate  (cytosol)
   Genes: WP_086006149.1

54. Arginine deiminase, EC 3.5.3.6
   L-Arginine + H2O → L-Citrulline + Ammonium  (cytosol)
   Genes: WP_009450512.1

55. 3,5-cyclic-nucleotide phosphodiesterase
   H2O + Cyclic diguanosine monophosphate → H+ + 5-Phosphoguanylyl(3->5)guanosine  (cytosol)
   Genes: WP_009449696.1 or WP_009449772.1 or WP_009449908.1 or WP_009451656.1 or WP_009452431.1

56. Cytidine hydrolase, EC 3.2.2.8
   Cytidine + H2O → Cytosine + D-Ribose  (cytosol)
   Genes: WP_009755648.1

57. Ribokinase, EC 2.7.1.15
   ATP + D-Ribose → ADP + H+ + Alpha-D-Ribose 5-phosphate  (cytosol)
   Genes: WP_009450434.1 or WP_009451160.1 or WP_009451779.1 or WP_009755646.1

58. Phosphopentomutase, EC 5.4.2, 5.4.2.2, 5.4.2.7
   Alpha-D-Ribose 1-phosphate ⇌ Alpha-D-Ribose 5-phosphate  (cytosol)
   Genes: WP_009449421.1 or WP_009451317.1

59. D(-)-tartrate dehydratase, EC 4.2.1.81
   D-tartrate → H2O + Oxaloacetate  (cytosol)
   Genes: WP_009452429.1

60. Formyl-CoA Transferase, EC 2.8.3.16
   Formyl-CoA + Oxalate ⇌ Formate + Oxalyl-CoA  (cytosol)
   Genes: WP_009756255.1

61. Glycerol-2-phosphate phosphatase, EC 3.1.3.19
   Glycerol 2-phosphate + H2O → Glycerol + Phosphate  (cytosol)
   Genes: WP_009450893.1

62. Galactarate dehydratase, EC 4.2.1.42
   D-Galactarate → 5-Dehydro-4-deoxy-D-glucarate + H2O  (cytosol)
   Genes: WP_009451166.1

63. 5-dehydro-4-deoxyglucarate aldolase, EC 4.1.2.20
   5-Dehydro-4-deoxy-D-glucarate → 2-Hydroxy-3-oxopropanoate + Pyruvate  (cytosol)
   Genes: WP_009452821.1 or WP_009756580.1

64. Tartronate semialdehyde reductase, EC 1.1.1.60
   2-Hydroxy-3-oxopropanoate + H+ + Nicotinamide adenine dinucleotide - reduced ⇌ (R)-Glycerate + Nicotinamide adenine dinucleotide  (cytosol)
   Genes: WP_009755973.1

65. Galactonate dehydratase, EC 4.2.1.6
   D-Galactonate → 2-Dehydro-3-deoxy-D-galactonate + H2O  (cytosol)
   Genes: WP_009450462.1 or WP_009756271.1

66. 2-dehydro-3-deoxygalactonokinase, EC 2.7.1.58
   2-Dehydro-3-deoxy-D-galactonate + ATP → 2-Dehydro-3-deoxy-D-galactonate 6-phosphate + ADP + H+  (cytosol)
   Genes: WP_009756270.1

67. Galactitol-1-phosphate dehydrogenase, EC 1.1.1.251, 1.1.1.
   Galactitol 1-phosphate + Nicotinamide adenine dinucleotide ⇌ H+ + Nicotinamide adenine dinucleotide - reduced + D-Tagatose 6-phosphate  (cytosol)
   Genes: WP_009449986.1

68. Phosphofructokinase, EC 2.7.1.56
   ATP + D-Tagatose 6-phosphate → ADP + H+ + D-Tagatose 1,6-biphosphate  (cytosol)

69. Hydroxypyruvate reductase (NADH), EC 1.1.1.81
   H+ + Hydroxypyruvate + Nicotinamide adenine dinucleotide - reduced → (R)-Glycerate + Nicotinamide adenine dinucleotide  (cytosol)
   Genes: WP_009449403.1 or WP_009449429.1 or WP_009449995.1 or WP_009450716.1 or WP_009451164.1 or WP_009452691.1

70. Hydroxypyruvate reductase (NADPH), EC 1.1.1.81
   H+ + Hydroxypyruvate + Nicotinamide adenine dinucleotide phosphate - reduced → (R)-Glycerate + Nicotinamide adenine dinucleotide phosphate  (cytosol)
   Genes: WP_009449403.1 or WP_009452691.1

71. Ketoinositol reductase
   Myo-Inositol + Nicotinamide adenine dinucleotide phosphate ⇌ H+ + Nicotinamide adenine dinucleotide phosphate - reduced + 2-Inosose  (cytosol)
   Genes: WP_009449934.1

72. Lactaldehyde dehydrogenase, EC 1.2.1.22
   H2O + L-Lactaldehyde + Nicotinamide adenine dinucleotide → 2 H+ + L-Lactate + Nicotinamide adenine dinucleotide - reduced  (cytosol)
   Genes: WP_009451766.1 or WP_009451910.1 or WP_009756515.1 or WP_040672022.1

73. Lacaldehyde reductase (S-propane-1,2-diol forming), EC 1.1.1.77
   H+ + L-Lactaldehyde + Nicotinamide adenine dinucleotide - reduced ⇌ (S)-Propane-1,2-diol + Nicotinamide adenine dinucleotide  (cytosol)
   Genes: WP_009756282.1

74. Maltodextrin glucosidase (maltoheptaose), EC 3.2.1.20
   H2O + Maltoheptaose → D-Glucose + Maltohexaose  (cytosol)
   Genes: WP_009451202.1

75. Maltodextrin glucosidase (maltohexaose), EC 3.2.1.20
   H2O + Maltohexaose → D-Glucose + Maltopentaose  (cytosol)
   Genes: WP_009451202.1

76. Maltodextrin glucosidase (maltopentaose), EC 3.2.1.74
   H2O + Maltopentaose → D-Glucose + Maltotetraose  (cytosol)
   Genes: WP_009451202.1

77. Maltodextrin glucosidase (maltotetraose)
   H2O + Maltotetraose → D-Glucose + Maltotriose  (cytosol)
   Genes: WP_009451202.1

78. Maltodextrin glucosidase (maltotriose), EC 3.2.1.20
   H2O + Maltotriose → D-Glucose + Maltose  (cytosol)
   Genes: WP_009451202.1

79. Maltose trehalose isomerase, EC 5.4.99.16
   Trehalose ⇌ Maltose  (cytosol)
   Genes: WP_009451439.1

80. Phosphoglycolate phosphatase, EC 3.1.3.18
   2-Phosphoglycolate + H2O → Glycolate + Phosphate  (cytosol)
   Genes: WP_009450053.1 or WP_009451768.1 or WP_009755931.1

81. Glycolate oxidase
   Glycolate + Ubiquinone-8 → Glyoxylate + Ubiquinol-8  (cytosol)
   Genes: WP_009451541.1 and WP_009451543.1 and WP_009451544.1

82. Glycolate oxidase
   Glycolate + Menaquinone 8 → Glyoxylate + Menaquinol 8  (cytosol)
   Genes: WP_009451541.1 and WP_009451543.1 and WP_009451544.1

83. Glycolate oxidase
   2-Demethylmenaquinone 8 + Glycolate → 2-Demethylmenaquinol 8 + Glyoxylate  (cytosol)
   Genes: WP_009451541.1 and WP_009451543.1 and WP_009451544.1

84. Phosphoglucomutase, EC 5.4.2.5
   D-Glucose 1-phosphate ⇌ D-Glucose 6-phosphate  (cytosol)
   Genes: WP_009451317.1 or WP_009452241.1

85. Alpha,alpha-trehalose-phosphate synthase (UDP-forming), EC 2.4.1.15
   D-Glucose 6-phosphate + UDPglucose → H+ + Alpha,alpha'-Trehalose 6-phosphate + UDP  (cytosol)

86. Trehalose-phosphatase, EC 3.1.3.12
   H2O + Alpha,alpha'-Trehalose 6-phosphate → Phosphate + Trehalose  (cytosol)
   Genes: WP_009450493.1

87. Phosphomannomutase, EC 5.4.2.8
   D-Mannose 1-phosphate ⇌ D-Mannose 6-phosphate  (cytosol)
   Genes: WP_009451317.1

88. Phosphopentomutase 2 (deoxyribose), EC 5.4.2.7
   2-Deoxy-D-ribose 1-phosphate ⇌ 2-Deoxy-D-ribose 5-phosphate  (cytosol)
   Genes: WP_009449421.1

89. Deoxyribose-phosphate aldolase, EC 4.1.2.4
   2-Deoxy-D-ribose 5-phosphate → Acetaldehyde + Glyceraldehyde 3-phosphate  (cytosol)
   Genes: WP_009449981.1

90. Aldehyde dehydrogenase (acetaldehyde, NAD), EC 1.2.1.5
   Acetaldehyde + H2O + Nicotinamide adenine dinucleotide → Acetate + 2 H+ + Nicotinamide adenine dinucleotide - reduced  (cytosol)
   Genes: WP_009451910.1 or WP_009452254.1 or WP_009756251.1 or WP_009756515.1 or WP_009756613.1 or WP_040672022.1

91. Aldehyde dehydrogenase (acetaldehyde, NADP), EC 1.2.1.5
   Acetaldehyde + H2O + Nicotinamide adenine dinucleotide phosphate → Acetate + 2 H+ + Nicotinamide adenine dinucleotide phosphate - reduced  (cytosol)
   Genes: WP_009756515.1

92. Sucrose hydrolyzing enzyme, EC 3.2.1.48
   H2O + Sucrose → D-Fructose + D-Glucose  (cytosol)
   Genes: WP_009451202.1

93. Hexokinase (D-fructose:ATP), EC 2.7.1.4
   ATP + D-Fructose → ADP + D-Fructose 6-phosphate + H+  (cytosol)
   Genes: WP_009452132.1

94. L(+)-tartrate dehydratase, EC 4.2.1.32
   L-tartrate → H2O + Oxaloacetate  (cytosol)
   Genes: WP_009452738.1 and WP_009452739.1

95. UDPglucose 4-epimerase, EC 5.1.3.2
   UDPglucose ⇌ UDPgalactose  (cytosol)
   Genes: WP_009449743.1 or WP_009451322.1 or WP_009453016.1

96. Uridine hydrolase, EC 3.2.2.3
   H2O + Uridine → D-Ribose + Uracil  (cytosol)
   Genes: WP_009755648.1

97. Xylose isomerase, EC 5.3.1.5
   D-Xylose ⇌ D-Xylulose  (cytosol)

98. Xylulokinase, EC 2.7.1.17
   ATP + D-Xylulose → ADP + H+ + D-Xylulose 5-phosphate  (cytosol)
   Genes: WP_009756406.1

99. Gamma-glutamyl-gamma aminobutyric acid dehydrogenase, EC 1.2.1.-
   Gamma-glutamyl-gamma-butyraldehyde + H2O + Nicotinamide adenine dinucleotide phosphate ⇌ Gamma-glutamyl-gamma aminobutyric acid + 2 H+ + Nicotinamide adenine dinucleotide phosphate - reduced  (cytosol)
   Genes: WP_009451910.1

100. Gamma-glutamyl-gamma-aminobutyric acid hydrolase, EC 3.5.1.94
   Gamma-glutamyl-gamma aminobutyric acid + H2O → 4-Aminobutanoate + L-Glutamate  (cytosol)
   Genes: WP_009756468.1

101. Gamma glutamyl putrescine synthase, EC 6.3.1.11
   ATP + L-Glutamate + Putrescine → ADP + Gamma-glutamyl-putrescine + H+ + Phosphate  (cytosol)
   Genes: WP_040673046.1

102. Gamma glutamyl putrescine oxidase
   Gamma-glutamyl-putrescine + H2O + O2 → Gamma-glutamyl-gamma-butyraldehyde + Hydrogen peroxide + Ammonium  (cytosol)
   Genes: WP_009451907.1

Subsystem: Alternate Carbon Metabolism